Dimethylallyl diphosphate biosynthesis in Bhargavaea cecembensis DSE10

Class: Isoprenoid biosynthesis. Proteins placed by automatic annotation (unreviewed entries).

Sub-pathway: dimethylallyl diphosphate from (2E)-4-hydroxy-3-methylbutenyl diphosphate
Step 1 of 1: 4-hydroxy-3-methylbut-2-enyl diphosphate reductase (EC 1.17.7.4). Genes: ispH (C772_02190, M7P5V6)
  dimethylallyl diphosphate + 2 oxidized [2Fe-2S]-[ferredoxin] + H2O = (2E)-4-hydroxy-3-methylbut-2-enyl diphosphate + 2 reduced [2Fe-2S]-[ferredoxin] + 2 H(+) [RHEA:24825]
  isopentenyl diphosphate + 2 oxidized [2Fe-2S]-[ferredoxin] + H2O = (2E)-4-hydroxy-3-methylbut-2-enyl diphosphate + 2 reduced [2Fe-2S]-[ferredoxin] + 2 H(+) [RHEA:24488]
